Pathway: Base excision repair - Shewanella alkalitolerans
KEGG pathway shns03410
Organism: Shewanella alkalitolerans (Prokaryotes > Bacteria > other Gammaproteobacteria > Shewanella)
Projected from a reference pathway through KEGG orthologs, so not all of it need apply to this organism.
Class: Genetic Information Processing > Replication and repair

Genes:
  nth (K0J45_10610): endonuclease III [K10773; EC 3.2.2.-, 4.2.99.18]
  ung (K0J45_15785): uracil-DNA glycosylase [K03648; EC 3.2.2.27]
  mutY (K0J45_05625): A/G-specific adenine glycosylase [K03575; EC 3.2.2.31]
  mutM (K0J45_18915): bifunctional DNA-formamidopyrimidine glycosylase/DNA-(apurinic or apyrimidinic site) lyase [K10563; EC 3.2.2.23, 4.2.99.18]
  K0J45_07335: helix-turn-helix domain-containing protein [K13529; EC 3.2.2.21]
  K0J45_00055: DNA-3-methyladenine glycosylase I [K01246; EC 3.2.2.20]
  xthA (K0J45_11550): exodeoxyribonuclease III [K01142; EC 3.1.11.2]
  nfo (K0J45_05410): deoxyribonuclease IV [K01151; EC 3.1.21.2]
  polA (K0J45_19030): DNA polymerase I [K02335; EC 2.7.7.7]
  recJ (K0J45_03945): single-stranded-DNA-specific exonuclease RecJ [K07462; EC 3.1.-.-]
  ligA (K0J45_12240): NAD-dependent DNA ligase LigA [K01972; EC 6.5.1.2]
